L-serine biosynthesis in Allocatelliglobosispora scoriae

Class: Amino-acid biosynthesis. Proteins placed by automatic annotation (unreviewed entries).

Sub-pathway: L-serine from 3-phospho-D-glycerate
Step 1 of 3: phosphoglycerate dehydrogenase (EC 1.1.1.95); 2-oxoglutarate reductase (EC 1.1.1.399). Genes: F4553_000426 (A0A841BD61), F4553_003280 (A0A841BSW8)
  (2R)-3-phosphoglycerate + NAD(+) = 3-phosphooxypyruvate + NADH + H(+) [RHEA:12641]
  (R)-2-hydroxyglutarate + NAD(+) = 2-oxoglutarate + NADH + H(+) [RHEA:49612]
Step 2 of 3: phosphoserine transaminase (EC 2.6.1.52). Genes: F4553_003949 (A0A841BUX9)
  O-phospho-L-serine + 2-oxoglutarate = 3-phosphooxypyruvate + L-glutamate [RHEA:14329]
  4-(phosphooxy)-L-threonine + 2-oxoglutarate = (R)-3-hydroxy-2-oxo-4-phosphooxybutanoate + L-glutamate [RHEA:16573]
